# Exopolysaccharide biosynthesis - Enterobacter kobei ENHKU01
KEGG pathway eno00543
Organism: Enterobacter kobei ENHKU01 (Prokaryotes > Bacteria > Enterobacteria > Enterobacter)
The steps and any description are KEGG's general ones. This genome's genes are matched to them by orthology.
Only part of this genome's gene assignments is listed here.
Class: Metabolism > Glycan biosynthesis and metabolism

## Genes
* cysE (ECENHK_00835): serine acetyltransferase [K00640; EC 2.3.1.30]
* ECENHK_21425: undecaprenyl-phosphate alpha-N-acetylglucosaminyl 1-phosphate transferase [K02851; EC 2.7.8.33, 2.7.8.35]
* ECENHK_21380: UDP-N-acetyl-D-mannosaminuronic acid transferase [K02852; EC 2.4.1.180]
* ECENHK_14655: UDP-glucose lipid carrier transferase [K03606; EC 2.7.8.31]
* hmsS (ECENHK_18745): biofilm PGA synthesis protein PgaD [K11937]
* ECENHK_21390: 4-alpha-L-fucosyltransferase [K12582; EC 2.4.1.325]
* ECENHK_14645: colanic acid biosynthesis protein [K16710]
